MapMan bin: Coenzyme metabolism > tetrahydrofolate metabolism > bifunctional dihydropterin diphosphokinase and dihydropteroate synthase
Species: Lotus japonicus
Database: MapMan bin assignment (PLAZA 5.0)
Identifier: 7.5.3
Parent bin: Coenzyme metabolism > tetrahydrofolate metabolism

Genes assigned to this bin (2):
- Lj2g0003273
- LjContig00272g0016968
